Organism: Candidatus Chryseopegocella kryptomonas. Proteins placed by automatic annotation (unreviewed entries).

Sub-pathway: 7,8-dihydroneopterin triphosphate from GTP
Step 1 of 1: GTP cyclohydrolase I (EC 3.5.4.16). Genes: folE (JGI23_00538, A0A0P1MRV9)
  GTP + H2O = 7,8-dihydroneopterin 3'-triphosphate + formate + H(+) [RHEA:17473]

Pathway: 7,8-dihydroneopterin triphosphate biosynthesis (cofactor biosynthesis) in Candidatus Chryseopegocella kryptomonas.
